1-deoxy-D-xylulose 5-phosphate biosynthesis in Croceibacterium mercuriale

Class: Metabolic intermediate biosynthesis. Proteins placed by automatic annotation (unreviewed entries).

Sub-pathway: 1-deoxy-D-xylulose 5-phosphate from D-glyceraldehyde 3-phosphate and pyruvate
Step 1 of 1: 1-deoxy-D-xylulose-5-phosphate synthase (EC 2.2.1.7). Genes: dxs (PK98_11560, A0A0B2BXN0)
  D-glyceraldehyde 3-phosphate + pyruvate + H(+) = 1-deoxy-D-xylulose 5-phosphate + CO2 [RHEA:12605]
